One subsystem of Path2Models BMID000000141759, a genome-scale metabolic model of Dictyostelium discoideum AX4: 13 reactions and 5 genes.
The model assigns no subsystems; reactions are grouped by the KEGG pathway of their KEGG reaction, so a group may be only a fragment of its pathway. Arrows are two-way because the pipeline did not curate directions.

- H2O + pyridoxamine 5'-phosphate(1-) + dioxygen <-> NH4(+) + pyridoxal 5'-phosphate + hydrogen peroxide in the intracellular. Pyridoxamine-5'-phosphate:oxygen oxidoreductase (deaminating) (EC 1.4.3.5), encoded by DDB_G0278107.
- H2O + dioxygen + pyridoxaminium(1+) <-> NH4(+) + hydrogen peroxide + pyridoxal in the intracellular. Pyridoxamine:oxygen oxidoreductase (deaminating) (EC 1.4.3.5), encoded by DDB_G0278107.
- H(+) + pyridoxal 5'-phosphate + ADP <-> ATP + pyridoxal in the intracellular. ATP:pyridoxal 5'-phosphotransferase (EC 2.7.1.35), encoded by pykA.
- dioxygen + pyridoxine <-> hydrogen peroxide + pyridoxal in the intracellular. Pyridoxine:oxygen oxidoreductase (deaminating) (EC 1.1.3.12, 1.4.3.5), encoded by DDB_G0278107.
- H(+) + pyridoxal + NADPH <-> pyridoxine + NADP(+) in the intracellular. Pyridoxine:NADP+ 4-oxidoreductase (EC 1.1.1.65), encoded by DDB_G0278107.
- H(+) + pyridoxine 5'-phosphate(2-) + ADP <-> ATP + pyridoxine in the intracellular. ATP:pyridoxine 5'-phosphotransferase (EC 2.7.1.-, 2.7.1.35), encoded by pykA.
- H2O + pyridoxine 5'-phosphate(2-) <-> pyridoxine + phosphate in the intracellular. pyridoxine-5'-phosphate phosphohydrolase (EC 3.1.3.74), encoded by pykA.
- pyridoxal + phosphate <-> pyridoxal 5'-phosphate + H2O in the intracellular. pyridoxal-5'-phosphate phosphohydrolase (EC 3.1.3.74), encoded by pykA.
- H(+) + pyridoxal 5'-phosphate + 3 H2O + L-glutamate + phosphate <-> D-ribulose 5-phosphate(2-) + L-glutamine zwitterion + D-glyceraldehyde 3-phosphate in the intracellular. Pyridoxal 5-phosphate synthase (EC 4.3.3.6), encoded by DDB_G0288305 or DDB_G0288299.
- dioxygen + pyridoxine 5'-phosphate(2-) <-> pyridoxal 5'-phosphate + hydrogen peroxide in the intracellular. Pyridoxine 5-phosphate:oxygen oxidoreductase (EC 1.4.3.5), encoded by DDB_G0278107.
- H(+) + pyridoxamine 5'-phosphate(1-) + ADP <-> ATP + pyridoxaminium(1+) in the intracellular. ATP:pyridoxal 5'-phosphotransferase (EC 2.7.1.35), encoded by pykA.
- H2O + pyridoxamine 5'-phosphate(1-) <-> pyridoxaminium(1+) + phosphate in the intracellular. pyridoxamine-5'-phosphate phosphohydrolase (EC 3.1.3.74), encoded by pykA.
- 2-oxoglutarate + 4-(phosphonooxy)-L-threonine <-> (R)-3-hydroxy-2-oxo-4-(phosphonatoooxy)butanoate + L-glutamate in the intracellular. O-Phospho-4-hydroxy-L-threonine:2-oxoglutarate aminotransferase (EC 2.6.1.52), encoded by serC.

Genes: DDB_G0288305, DDB_G0288299, DDB_G0278107, pykA, serC

Subsystem: Vitamin B6 metabolism